MapMan bin: Cell cycle organisation > organelle division > mitochondrion and peroxisome division > mitochondrial fission factor (NETWORK/ELM1)
Species: Durio zibethinus
Database: MapMan bin assignment (PLAZA 5.0)
Identifier: 13.6.2.4
Parent bin: Cell cycle organisation > organelle division > mitochondrion and peroxisome division

Genes assigned to this bin (4):
Duzib170G1075 Duzib093G2141 Duzib168G0861 Duzib150G1636
